TGAS118
Organism: Solanum lycopersicum

Receptors in cell-cell communication lists:
- K4AST8: listed by PlantPhoneDB; from orthologs